# Cyanoamino acid metabolism - Staphylococcus agnetis
KEGG pathway sagq00460
Organism: Staphylococcus agnetis (Prokaryotes > Bacteria > Bacilli > Staphylococcus)
Derived from the reference map by orthology, which does not show that the pathway is active here.
Class: Metabolism > Metabolism of other amino acids

[Reactions]
  Formamide => Ammonia. Formamide + H2O <=> Formate + Ammonia (R00524, EC 3.5.1.49). Catalysed by formamidase: EP23_00485.
  L-Asparagine => L-Aspartate. L-Asparagine + H2O <=> L-Aspartate + Ammonia (R00485, EC 3.5.1.1). Catalysed by L-asparaginase: EP23_03275.
  3-Cyano-L-alanine => gamma-Glutamyl-beta-cyanoalanine. 3-Cyano-L-alanine + L-Glutamate <=> gamma-Glutamyl-beta-cyanoalanine + H2O (R03970, EC 2.3.2.2). Catalysed by gamma-glutamyltranspeptidase / glutathione hydrolase: EP23_08580.
  3-Aminopropiononitrile => gamma-Glutamyl-beta-aminopropiononitrile. 3-Aminopropiononitrile + L-Glutamate <=> gamma-Glutamyl-beta-aminopropiononitrile + H2O (R03971, EC 2.3.2.2). Catalysed by gamma-glutamyltranspeptidase / glutathione hydrolase: EP23_08580.
  Glycine <=> L-Serine. 5,10-Methylenetetrahydrofolate + Glycine + H2O <=> Tetrahydrofolate + L-Serine (R00945, EC 2.1.2.1). Catalysed by glycine hydroxymethyltransferase: EP23_06355.
